Quorum sensing - Limosilactobacillus frumenti
KEGG pathway lfn02024
Organism: Limosilactobacillus frumenti (Prokaryotes > Bacteria > Bacilli > Limosilactobacillus)
The steps and any description are KEGG's general ones. This genome's genes are matched to them by orthology.
Class: Cellular Processes > Cellular community - prokaryotes

## Genes
- yidC (LF145_05560): membrane protein insertase YidC [K03217]
- yidC (LF145_08695): membrane protein insertase YidC [K03217]
- secE (LF145_01655): preprotein translocase subunit SecE [K03073]
- secG (LF145_02030): preprotein translocase subunit SecG [K03075]
- secY (LF145_06960): preprotein translocase subunit SecY [K03076]
- yajC (LF145_02775): preprotein translocase subunit YajC [K03210]
- secA (LF145_01910): preprotein translocase subunit SecA [K03070; EC 7.4.2.8]
- ftsY (LF145_04960): signal recognition particle-docking protein FtsY [K03110]
